# DDX1
Organism: Homo sapiens
Evidence: text mining, prediction, high-throughput screens or automatic expansion of pathway diagrams; not curated as such by hand
Identifier: Q92499
Protein name: ATP-dependent RNA helicase DDX1

Text-mined or predicted regulation:
1. E2F4 (Transcription factor E2F4) regulates transcription of DDX1 [HTRIdb, PAZAR, DoRothEA confidence D; PMID 17531812]
2. NFKB1 complex induces transcription of DDX1 [ExTRI; PMID 19058135]
3. NFKB1+NFKB2 complex induces transcription of DDX1 [ExTRI; PMID 19058135]
4. NFKB1+REL complex induces transcription of DDX1 [ExTRI; PMID 19058135]
5. NFKB1+RELA complex induces transcription of DDX1 [ExTRI; PMID 19058135]
6. NFKB1+RELB complex induces transcription of DDX1 [ExTRI; PMID 19058135]
7. NFKB2 complex induces transcription of DDX1 [ExTRI; PMID 19058135]
8. NFKB2+REL complex induces transcription of DDX1 [ExTRI; PMID 19058135]
9. NFKB2+RELA complex induces transcription of DDX1 [ExTRI; PMID 19058135]
10. NFKB2+RELB complex induces transcription of DDX1 [ExTRI; PMID 19058135]
11. REL complex induces transcription of DDX1 [ExTRI; PMID 19058135]
12. RELA complex induces transcription of DDX1 [ExTRI; PMID 19058135]
13. RELA+RELB complex induces transcription of DDX1 [ExTRI; PMID 19058135]
14. RELB complex induces transcription of DDX1 [ExTRI; PMID 19058135]
15. REL+RELA complex induces transcription of DDX1 [ExTRI; PMID 19058135]
16. REL+RELB complex induces transcription of DDX1 [ExTRI; PMID 19058135]
17. Transcription factors without a cited paper, each regulates transcription of DDX1: CEBPA, EGR1, ESR1, ETS1, FOS, FOXA1, GATA2, HNF4A, SPI1, STAT1, TFAP2C [PAZAR, DoRothEA confidence D]; CTCF [ARACNe-GTEx, PAZAR, DoRothEA confidence D]; KLF9, NEUROD1, ZNF639 [ReMap, DoRothEA confidence D]; MYC [ENCODE-proximal, RegNetwork, TRED, DoRothEA confidence D]; TAF1 [ENCODE-proximal]